16S rRNA modification in Symmachiella dynata Mal52

Genome GCF_007747995.1 (Planctomycetota); 8 of 16 orthologous groups present.

- RsmA, 16S rRNA A1518 and A1519 N6-dimethyltransferase RsmA/KsgA/DIM1 (COG0030; EC 2.1.1.182): Mal52_RS07580 (WP_145375194.1, 310 aa), Mal52_RS08705 (WP_197534759.1, 246 aa)
  adenosine(1518)/adenosine(1519) in 16S rRNA + 4 S-adenosyl-L-methionine = N(6)-dimethyladenosine(1518)/N(6)-dimethyladenosine(1519) in 16S rRNA + 4 S-adenosyl-L-homocysteine + 4 H(+)
- RsmB, 16S rRNA C967 or C1407 C5-methylase, RsmB/RsmF family (COG0144; EC 2.1.1.176): Mal52_RS12810 (WP_145376610.1, 464 aa)
  cytidine(967) in 16S rRNA + S-adenosyl-L-methionine = 5-methylcytidine(967) in 16S rRNA + S-adenosyl-L-homocysteine + H(+)
- RsmC, 16S rRNA G1207 or 23S rRNA G1835 methylase RsmC/RlmG (COG2813; EC 2.1.1.172;EC 2.1.1.174): Mal52_RS11725 (WP_145376261.1, 366 aa)
  guanosine(1207) in 16S rRNA + S-adenosyl-L-methionine = N(2)-methylguanosine(1207) in 16S rRNA + S-adenosyl-L-homocysteine + H(+); guanosine(1835) in 23S rRNA + S-adenosyl-L-methionine = N(2)-methylguanosine(1835) in 23S rRNA + S-adenosyl-L-homocysteine + H(+)
- RsmD, 16S rRNA G966 N2-methylase RsmD (COG0742; EC 2.1.1.171): Mal52_RS04585 (WP_145374537.1, 202 aa)
  guanosine(966) in 16S rRNA + S-adenosyl-L-methionine = N(2)-methylguanosine(966) in 16S rRNA + S-adenosyl-L-homocysteine + H(+)
- RsmE, 16S rRNA U1498 N3-methylase RsmE (COG1385; EC 2.1.1.193): Mal52_RS21305 (WP_145378536.1, 236 aa)
  uridine(1498) in 16S rRNA + S-adenosyl-L-methionine = N(3)-methyluridine(1498) in 16S rRNA + S-adenosyl-L-homocysteine + H(+)
- RmsH, 16S rRNA C1402 N4-methylase RsmH (COG0275; EC 2.1.1.199): Mal52_RS10530 (WP_145376015.1, 300 aa)
  cytidine(1402) in 16S rRNA + S-adenosyl-L-methionine = N(4)-methylcytidine(1402) in 16S rRNA + S-adenosyl-L-homocysteine + H(+)
- RsuA, 16S rRNA U516 or 23S rRNA U2605 pseudouridylate synthase RsuA (COG1187; EC 5.4.99.19): Mal52_RS14125 (WP_145376850.1, 326 aa)
  uridine(516) in 16S rRNA = pseudouridine(516) in 16S rRNA
- YbeY, 16S rRNA maturation RNase YbeY (COG0319): Mal52_RS16165 (WP_145377221.1, 175 aa)
Not found in this genome: RsmG (COG0357), RsmI (COG0313), RimM (COG0806), IMP4 (COG2136), Nop10 (COG2260), Tsr3 (COG2042), GAR1 (COG3277), RlmE (COG0293)
